Peptidoglycan biosynthesis in Heliorestis convoluta

Class: Cell wall biogenesis. Proteins placed by automatic annotation (unreviewed entries).

Member: D-alanine--D-alanine ligase (EC 6.3.2.4). Genes: ddl (FTV88_0582, A0A5Q2MXZ2)
  2 D-alanine + ATP = D-alanyl-D-alanine + ADP + phosphate + H(+) [RHEA:11224]
Member: UDP-N-acetylmuramate dehydrogenase (EC 1.3.1.98). Genes: murB (FTV88_1757, A0A5Q2N5K0)
  UDP-N-acetyl-alpha-D-muramate + NADP(+) = UDP-N-acetyl-3-O-(1-carboxyvinyl)-alpha-D-glucosamine + NADPH + H(+) [RHEA:12248]
Member: glutamate racemase (EC 5.1.1.3). Genes: murI (FTV88_3290, A0A5Q2N6V8)
  L-glutamate = D-glutamate [RHEA:12813]
Member: UDP-N-acetylmuramoyl-L-alanine--D-glutamate ligase (EC 6.3.2.9). Genes: murD (FTV88_1753, A0A5Q2N0K9)
  UDP-N-acetyl-alpha-D-muramoyl-L-alanine + D-glutamate + ATP = UDP-N-acetyl-alpha-D-muramoyl-L-alanyl-D-glutamate + ADP + phosphate + H(+) [RHEA:16429]
Member: UDP-N-acetylglucosamine 1-carboxyvinyltransferase (EC 2.5.1.7). Genes: murA (FTV88_0961, A0A5Q2N059), murA (FTV88_1758, A0A5Q2N2N1), murA (FTV88_2847, A0A5Q2N5N0)
  phosphoenolpyruvate + UDP-N-acetyl-alpha-D-glucosamine = UDP-N-acetyl-3-O-(1-carboxyvinyl)-alpha-D-glucosamine + phosphate [RHEA:18681]
Member: UDP-N-acetylmuramate--L-alanine ligase (EC 6.3.2.8). Genes: murC (FTV88_1756, A0A5Q2MY90)
  UDP-N-acetyl-alpha-D-muramate + L-alanine + ATP = UDP-N-acetyl-alpha-D-muramoyl-L-alanine + ADP + phosphate + H(+) [RHEA:23372]
Member: UDP-N-acetylmuramoyl-L-alanyl-D-glutamate--2,6-diaminopimelate ligase (EC 6.3.2.13). Genes: murE (FTV88_1750, A0A5Q2MYN4)
  UDP-N-acetyl-alpha-D-muramoyl-L-alanyl-D-glutamate + meso-2,6-diaminopimelate + ATP = UDP-N-acetyl-alpha-D-muramoyl-L-alanyl-gamma-D-glutamyl-meso-2,6-diaminopimelate + ADP + phosphate + H(+) [RHEA:23676]
Member: peptidoglycan glycosyltransferase (EC 2.4.99.28). Genes: FTV88_0768 (A0A5Q2MWN5), FTV88_2695 (A0A5Q2N0F6), mrdB (FTV88_1108, A0A5Q2N3U6), FTV88_3344 (A0A5Q2N6C1)
  [GlcNAc-(1->4)-Mur2Ac(oyl-L-Ala-gamma-D-Glu-L-Lys-D-Ala-D-Ala)](n)-di-trans,octa-cis-undecaprenyl diphosphate + beta-D-GlcNAc-(1->4)-Mur2Ac(oyl-L-Ala-gamma-D-Glu-L-Lys-D-Ala-D-Ala)-di-trans,octa-cis-undecaprenyl diphosphate = [GlcNAc-(1->4)-Mur2Ac(oyl-L-Ala-gamma-D-Glu-L-Lys-D-Ala-D-Ala)](n+1)-di-trans,octa-cis-undecaprenyl diphosphate + di-trans,octa-cis-undecaprenyl diphosphate + H(+) [RHEA:23708]
Member: UDP-N-acetylmuramoyl-tripeptide--D-alanyl-D-alanine ligase (EC 6.3.2.10). Genes: murF (FTV88_1751, A0A5Q2N1Y9)
  D-alanyl-D-alanine + UDP-N-acetyl-alpha-D-muramoyl-L-alanyl-gamma-D-glutamyl-meso-2,6-diaminopimelate + ATP = UDP-N-acetyl-alpha-D-muramoyl-L-alanyl-gamma-D-glutamyl-meso-2,6-diaminopimeloyl-D-alanyl-D-alanine + ADP + phosphate + H(+) [RHEA:28374]
Member: phospho-N-acetylmuramoyl-pentapeptide-transferase (EC 2.7.8.13). Genes: mraY (FTV88_1752, A0A5Q2N6F3)
  UDP-N-acetyl-alpha-D-muramoyl-L-alanyl-gamma-D-glutamyl-meso-2,6-diaminopimeloyl-D-alanyl-D-alanine + di-trans,octa-cis-undecaprenyl phosphate = di-trans,octa-cis-undecaprenyl diphospho-N-acetyl-alpha-D-muramoyl-L-alanyl-D-glutamyl-meso-2,6-diaminopimeloyl-D-alanyl-D-alanine + UMP [RHEA:28386]
Member: undecaprenyldiphospho-muramoylpentapeptide beta-N-acetylglucosaminyltransferase (EC 2.4.1.227). Genes: murG (FTV88_1755, A0A5Q2N1Y5)
  di-trans,octa-cis-undecaprenyl diphospho-N-acetyl-alpha-D-muramoyl-L-alanyl-D-glutamyl-meso-2,6-diaminopimeloyl-D-alanyl-D-alanine + UDP-N-acetyl-alpha-D-glucosamine = di-trans,octa-cis-undecaprenyl diphospho-[N-acetyl-alpha-D-glucosaminyl-(1->4)]-N-acetyl-alpha-D-muramoyl-L-alanyl-D-glutamyl-meso-2,6-diaminopimeloyl-D-alanyl-D-alanine + UDP + H(+) [RHEA:31227]
Member: lipid II isoglutaminyl synthase (glutamine-hydrolyzing) (EC 6.3.5.13); glutaminase (EC 3.5.1.2). Genes: gatD (FTV88_2626, A0A5Q2N4A6)
  beta-D-GlcNAc-(1->4)-Mur2Ac(oyl-L-Ala-gamma-D-Glu-L-Lys-D-Ala-D-Ala)-di-trans,octa-cis-undecaprenyl diphosphate + L-glutamine + ATP + H2O = beta-D-GlcNAc-(1->4)-Mur2Ac(oyl-L-Ala-D-isoglutaminyl-L-Lys-D-Ala-D-Ala)-di-trans,octa-cis-undecaprenyl diphosphate + L-glutamate + ADP + phosphate + H(+) [RHEA:57928]
  L-glutamine + H2O = L-glutamate + NH4(+) [RHEA:15889]
Member: lipid II isoglutaminyl synthase (glutamine-hydrolyzing) (EC 6.3.5.13). Genes: murT (FTV88_2627, A0A5Q2N8Z0)
  beta-D-GlcNAc-(1->4)-Mur2Ac(oyl-L-Ala-gamma-D-Glu-L-Lys-D-Ala-D-Ala)-di-trans,octa-cis-undecaprenyl diphosphate + L-glutamine + ATP + H2O = beta-D-GlcNAc-(1->4)-Mur2Ac(oyl-L-Ala-D-isoglutaminyl-L-Lys-D-Ala-D-Ala)-di-trans,octa-cis-undecaprenyl diphosphate + L-glutamate + ADP + phosphate + H(+) [RHEA:57928]
  beta-D-GlcNAc-(1->4)-Mur2Ac(oyl-L-Ala-gamma-D-O-P-Glu-L-Lys-D-Ala-D-Ala)-di-trans,octa-cis-undecaprenyl diphosphate + NH4(+) = beta-D-GlcNAc-(1->4)-Mur2Ac(oyl-L-Ala-D-isoglutaminyl-L-Lys-D-Ala-D-Ala)-di-trans,octa-cis-undecaprenyl diphosphate + phosphate + H(+) [RHEA:57932]
  beta-D-GlcNAc-(1->4)-Mur2Ac(oyl-L-Ala-gamma-D-Glu-L-Lys-D-Ala-D-Ala)-di-trans,octa-cis-undecaprenyl diphosphate + ATP = beta-D-GlcNAc-(1->4)-Mur2Ac(oyl-L-Ala-gamma-D-O-P-Glu-L-Lys-D-Ala-D-Ala)-di-trans,octa-cis-undecaprenyl diphosphate + ADP [RHEA:59488]
Other members. Genes: FTV88_0342 (A0A5Q2MXF0), FTV88_0786 (A0A5Q2N0Z8), murJ (FTV88_1315, A0A5Q2N2G8), murJ (FTV88_1814, A0A5Q2N3M8)
